XMP biosynthesis via de novo pathway in Labrys okinawensis

Class: Purine metabolism. Proteins placed by automatic annotation (unreviewed entries).

Sub-pathway: XMP from IMP
Step 1 of 1: IMP dehydrogenase (EC 1.1.1.205). Genes: guaB (C5L14_15795, A0A2S9QBP9)
  IMP + NAD(+) + H2O = XMP + NADH + H(+) [RHEA:11708]
